Protein homeostasis > ubiquitin-proteasome system > ubiquitin-fold protein conjugation > ubiquitin conjugation (ubiquitylation) > ubiquitin-ligase E3 activities > RING-domain E3 ligase activities > E3 ubiquitin ligase (LOG2/LUL)
Gossypium hirsutum, MapMan bin assignment (PLAZA 5.0)

Identifier: 19.2.2.1.4.3.10
Parent bin: Protein homeostasis > ubiquitin-proteasome system > ubiquitin-fold protein conjugation > ubiquitin conjugation (ubiquitylation) > ubiquitin-ligase E3 activities > RING-domain E3 ligase activities

Genes assigned to this bin (9):
Gohir.A04G074700, Gohir.A08G211700, Gohir.A09G054500, Gohir.A11G324460, Gohir.D04G113500, Gohir.D08G228400, Gohir.D09G053500, Gohir.D09G146100, Gohir.D11G343700
